7-cyano-7-deazaguanine biosynthesis in Arthrobacter globiformis NBRC 12137

Class: Purine metabolism. Proteins placed by automatic annotation (unreviewed entries).

Member: 6-carboxytetrahydropterin synthase (EC 4.1.2.50). Genes: ARGLB_047_00850 (H0QLN4)
  7,8-dihydroneopterin 3'-triphosphate + H2O = 6-carboxy-5,6,7,8-tetrahydropterin + triphosphate + acetaldehyde + 2 H(+) [RHEA:27966]
